# Biosynthesis of various plant secondary metabolites - Companilactobacillus heilongjiangensis
KEGG pathway lhi00999
Organism: Companilactobacillus heilongjiangensis (Prokaryotes > Bacteria > Bacilli > Companilactobacillus)
Projected from a reference pathway through KEGG orthologs, so not all of it need apply to this organism.
Class: Metabolism > Biosynthesis of other secondary metabolites

[Reactions]
L-Methionine => S-Adenosyl-L-methionine. Orthophosphate + Diphosphate + S-Adenosyl-L-methionine <=> ATP + L-Methionine + H2O (R00177, EC 2.5.1.6). Catalysed by S-adenosylmethionine synthetase: JP39_07615.
cis-beta-D-Glucosyl-2-hydroxycinnamate => cis-2-Hydroxycinnamate. cis-beta-D-Glucosyl-2-hydroxycinnamate + H2O <=> cis-2-Hydroxycinnamate + D-Glucose (R04998, EC 3.2.1.21). Catalysed by beta-glucosidase: JP39_03520.
